Organism: Flavobacterium aurantiibacter. Proteins placed by automatic annotation (unreviewed entries).

Sub-pathway: L-homoserine from L-aspartate
Step 1 of 3: aspartate kinase (EC 2.7.2.4). Genes: CHX27_01850 (A0A256A5E8)
  L-aspartate + ATP = 4-phospho-L-aspartate + ADP [RHEA:23776]
Step 1 of 3: aspartate kinase (EC 2.7.2.4); homoserine dehydrogenase (EC 1.1.1.3). Genes: CHX27_02735 (A0A256A485)
  L-aspartate + ATP = 4-phospho-L-aspartate + ADP [RHEA:23776]
  L-homoserine + NAD(+) = L-aspartate 4-semialdehyde + NADH + H(+) [RHEA:15757]
  L-homoserine + NADP(+) = L-aspartate 4-semialdehyde + NADPH + H(+) [RHEA:15761]
Step 2 of 3: aspartate-semialdehyde dehydrogenase (EC 1.2.1.11). Genes: asd (CHX27_10465, A0A255ZP25)
  L-aspartate 4-semialdehyde + phosphate + NADP(+) = 4-phospho-L-aspartate + NADPH + H(+) [RHEA:24284]
Step 3 of 3: homoserine dehydrogenase (EC 1.1.1.3). Genes: CHX27_05250 (A0A255ZWZ4)
  L-homoserine + NAD(+) = L-aspartate 4-semialdehyde + NADH + H(+) [RHEA:15757]
  L-homoserine + NADP(+) = L-aspartate 4-semialdehyde + NADPH + H(+) [RHEA:15761]

Pathway: L-methionine biosynthesis via de novo pathway (amino-acid biosynthesis) in Flavobacterium aurantiibacter.
